Ribosome - Felis catus (domestic cat)
KEGG pathway fca03010
Organism: Felis catus (domestic cat) (Eukaryotes > Animals > Mammals > Carnivora)
Derived from the reference map by orthology, which does not show that the pathway is active here.
Class: Genetic Information Processing > Translation

Genes
  MRPS2 (111557564): 28S ribosomal protein S2, mitochondrial [K02967]
  MRPS5 (101086554): 28S ribosomal protein S5, mitochondrial isoform X1 [K02988]
  MRPS6 (101088510): 28S ribosomal protein S6, mitochondrial [K02990]
  MRPS7 (101099162): 28S ribosomal protein S7, mitochondrial isoform X1 [K02992]
  MRPS9 (101101126): 28S ribosomal protein S9, mitochondrial isoform X1 [K02996]
  MRPS10 (101080888): 28S ribosomal protein S10, mitochondrial isoform X3 [K02946]
  MRPS11 (101085042): 28S ribosomal protein S11, mitochondrial isoform X2 [K02948]
  MRPS12 (101098759): 28S ribosomal protein S12, mitochondrial [K02950]
  MRPS14 (101096128): 28S ribosomal protein S14, mitochondrial isoform X1 [K02954]
  MRPS15 (101089535): 28S ribosomal protein S15, mitochondrial [K02956]
  MRPS16 (101085405): 28S ribosomal protein S16, mitochondrial isoform X2 [K02959]
  MRPS17 (101082711): 28S ribosomal protein S17, mitochondrial isoform X2 [K02961]
  MRPS18A (101089692): 39S ribosomal protein S18a, mitochondrial isoform X1 [K02963]
  MRPS18C (101084190): 28S ribosomal protein S18c, mitochondrial isoform X1 [K02963]
  MRPS21 (101084128): 28S ribosomal protein S21, mitochondrial [K02970]
  RPS2 (101083229): 40S ribosomal protein S2 [K02981]
  RPS3 (101092047): 40S ribosomal protein S3 [K02985]
  RPS3A (768276): 40S ribosomal protein S3a [K02984]
  102900338: LOW QUALITY PROTEIN: 40S ribosomal protein S3a-like [K02984]
  RPS4X (768275): 40S ribosomal protein S4, X isoform [K02987]
  RPS5 (101086933): 40S ribosomal protein S5 [K02989]
  RPS6 (101098495): 40S ribosomal protein S6 [K02991]
  101089756: LOW QUALITY PROTEIN: 40S ribosomal protein S6-like [K02991]
  RPS7 (493740): 40S ribosomal protein S7 [K02993]
  RPS8 (101088094): 40S ribosomal protein S8 [K02995]
  RPS9 (101080497): 40S ribosomal protein S9 [K02997]
  RPS10 (101095658): 40S ribosomal protein S10 [K02947]
  RPS11 (101096935): 40S ribosomal protein S11 [K02949]
  101086240: 40S ribosomal protein S11-like [K02949]
  RPS12 (101097727): 40S ribosomal protein S12 [K02951]
  RPS13 (101096263): 40S ribosomal protein S13 [K02953]
  RPS14 (493702): 40S ribosomal protein S14 [K02955]
  RPS15 (101086455): 40S ribosomal protein S15 [K02958]
  RPS15A (101095707): 40S ribosomal protein S15a [K02957]
  109495884: LOW QUALITY PROTEIN: 40S ribosomal protein S15a-like [K02957]
  RPS16 (101096369): 40S ribosomal protein S16 [K02960]
  RPS17 (751111): 40S ribosomal protein S17 [K02962]
  109492866: 40S ribosomal protein S17-like [K02962]
  101099478: 40S ribosomal protein S17-like [K02962]
  101087230: 40S ribosomal protein S18 isoform X1 [K02964]
  RPS18 (111560447): 40S ribosomal protein S18 isoform X1 [K02964]
  RPS19 (100169962): 40S ribosomal protein S19 isoform X5 [K02966]
  RPS20 (101097044): 40S ribosomal protein S20 [K02969]
  102901356: 40S ribosomal protein S20-like [K02969]
  109502189: 40S ribosomal protein S21-like [K02971]
  RPS21 (111559742): 40S ribosomal protein S21 [K02971]
  RPS23 (101092163): 40S ribosomal protein S23 [K02973]
  RPS24 (101094296): 40S ribosomal protein S24 isoform X6 [K02974]
  RPS25 (101093638): 40S ribosomal protein S25 [K02975]
  RPS26 (101094861): 40S ribosomal protein S26 [K02976]
  RPS27L (101091199): 40S ribosomal protein S27-like isoform X1 [K02978]
  101085786: 40S ribosomal protein S27-like [K02978]
  101093986: 40S ribosomal protein S27-like [K02978]
  101090551: 40S ribosomal protein S27-like [K02978]
  109492996: 40S ribosomal protein S27-like [K02978]
  101091220: 40S ribosomal protein S27-like [K02978]
  109495442: 40S ribosomal protein S27-like [K02978]
  101082973: 40S ribosomal protein S27-like [K02978]
  109496527: 40S ribosomal protein S27-like [K02978]
  109495204: 40S ribosomal protein S27-like [K02978]
  RPS27 (101086697): 40S ribosomal protein S27 [K02978]
  111560193: 40S ribosomal protein S27-like [K02978]
  109491531: 40S ribosomal protein S27-like [K02978]
  109495028: 40S ribosomal protein S27-like [K02978]
  RPS27A (101092929): ubiquitin-40S ribosomal protein S27a [K02977]
  109502223: LOW QUALITY PROTEIN: ubiquitin-40S ribosomal protein S27a-like [K02977]
  RPS29 (101091204): 40S ribosomal protein S29 [K02980]
  109494090: 40S ribosomal protein S29-like [K02980]
  109503486: 40S ribosomal protein S29-like [K02980]
  FAU (101083800): ubiquitin-like protein fubi and ribosomal protein S30 [K02983]
  RPSA (101098981): 40S ribosomal protein SA [K02998]
  MRPL1 (101096391): 39S ribosomal protein L1, mitochondrial isoform X2 [K02863]
  MRPL2 (101093357): LOW QUALITY PROTEIN: 39S ribosomal protein L2, mitochondrial [K02886]
  MRPL3 (101090962): 39S ribosomal protein L3, mitochondrial isoform X1 [K02906]
  MRPL4 (101089171): 39S ribosomal protein L4, mitochondrial [K02926]
  MRPL12 (101088965): 39S ribosomal protein L12, mitochondrial [K02935]
  MRPL9 (101080905): 39S ribosomal protein L9, mitochondrial isoform X1 [K02939]
  MRPL10 (101086017): 39S ribosomal protein L10, mitochondrial isoform X1 [K02864]
  MRPL11 (101085318): 39S ribosomal protein L11, mitochondrial isoform X3 [K02867]
  MRPL13 (101082376): 39S ribosomal protein L13, mitochondrial isoform X2 [K02871]
  MRPL14 (101094926): 39S ribosomal protein L14, mitochondrial [K02874]
  MRPL15 (101095635): 39S ribosomal protein L15, mitochondrial [K02876]
  MRPL16 (101099400): 39S ribosomal protein L16, mitochondrial [K02878]
  MRPL17 (101093800): 39S ribosomal protein L17, mitochondrial [K02879]
  MRPL18 (101094105): 39S ribosomal protein L18, mitochondrial isoform X1 [K02881]
  MRPL19 (101090510): 39S ribosomal protein L19, mitochondrial [K02884]
  MRPL20 (101085535): 39S ribosomal protein L20, mitochondrial [K02887]
  MRPL21 (101085575): 39S ribosomal protein L21, mitochondrial isoform X2 [K02888]
  MRPL22 (101095716): 39S ribosomal protein L22, mitochondrial isoform X2 [K02890]
  MRPL23 (101093893): 39S ribosomal protein L23, mitochondrial [K02892]
  MRPL24 (101082038): 39S ribosomal protein L24, mitochondrial [K02895]
  MRPL27 (101091738): 39S ribosomal protein L27, mitochondrial [K02899]
  MRPL28 (101096028): 39S ribosomal protein L28, mitochondrial [K02902]
  MRPL30 (101087148): 39S ribosomal protein L30, mitochondrial [K02907]
  MRPL32 (101087979): 39S ribosomal protein L32, mitochondrial [K02911]
  MRPL33 (101094587): 39S ribosomal protein L33, mitochondrial isoform X2 [K02913]
  MRPL34 (101096547): 39S ribosomal protein L34, mitochondrial isoform X2 [K02914]
  MRPL35 (101088072): 39S ribosomal protein L35, mitochondrial isoform X1 [K02916]
  MRPL36 (101101367): 39S ribosomal protein L36, mitochondrial [K02919]
  111557102: 39S ribosomal protein L36 [K02919]
  RPL3 (101083352): 60S ribosomal protein L3 [K02925]
  RPL3L (101083731): 60S ribosomal protein L3-like [K02925]
  RPL4 (101080458): 60S ribosomal protein L4 [K02930]
  RPL5 (101086828): 60S ribosomal protein L5 isoform X1 [K02932]
  109498061: LOW QUALITY PROTEIN: 60S ribosomal protein L5-like [K02932]
  RPL6 (101084996): 60S ribosomal protein L6 [K02934]
  101087774: 60S ribosomal protein L6-like [K02934]
  102899291: 60S ribosomal protein L7-like [K02937]
  RPL7 (101099685): 60S ribosomal protein L7 isoform X1 [K02937]
  RPL7A (101084240): 60S ribosomal protein L7a [K02936]
  109503392: LOW QUALITY PROTEIN: 60S ribosomal protein L7a-like [K02936]
  RPL8 (101082467): 60S ribosomal protein L8 [K02938]
  RPL9 (101084191): 60S ribosomal protein L9 [K02940]
  101086129: LOW QUALITY PROTEIN: 60S ribosomal protein L9-like [K02940]
  RPL10L (101089777): 60S ribosomal protein L10-like [K02866]
  RPL10 (101083663): 60S ribosomal protein L10 isoform X1 [K02866]
  101081129: 60S ribosomal protein L10-like [K02866]
  111561722: 60S ribosomal protein L10-like [K02866]
  RPL10A (101090016): 60S ribosomal protein L10a [K02865]
  RPL11 (100169947): 60S ribosomal protein L11 [K02868]
  RPL12 (101091568): 60S ribosomal protein L12 [K02870]
  101093930: LOW QUALITY PROTEIN: 60S ribosomal protein L12-like [K02870]
  RPL13 (109495013): 60S ribosomal protein L13 [K02873]
  RPL13A (101081773): 60S ribosomal protein L13a [K02872]
  RPL14 (101097836): 60S ribosomal protein L14 [K02875]
  RPL15 (101083198): 60S ribosomal protein L15 [K02877]
  109499346: 60S ribosomal protein L15-like [K02877]
  RPL17 (100169966): 60S ribosomal protein L17 [K02880]
  111561439: LOW QUALITY PROTEIN: uncharacterized protein LOC111561439 [K02880]
  RPL18 (751614): 60S ribosomal protein L18 [K02883]
  101100814: ribosomal protein L18-like [K02883]
  RPL18A (101085105): 60S ribosomal protein L18a [K02882]
  RPL19 (101100605): 60S ribosomal protein L19 [K02885]
  RPL21 (101087033): 60S ribosomal protein L21 [K02889]
  101092708: 60S ribosomal protein L21 [K02889]
  RPL22L1 (101086248): 60S ribosomal protein L22-like 1 [K02891]
  RPL22 (101090121): 60S ribosomal protein L22 [K02891]
  RPL23 (101088037): 60S ribosomal protein L23 [K02894]
  RPL23A (101096618): 60S ribosomal protein L23a [K02893]
  RPL24 (100169965): 60S ribosomal protein L24 [K02896]
  RSL24D1 (101087235): probable ribosome biogenesis protein RLP24 [K02896]
  101088757: 60S ribosomal protein L24 [K02896]
  RPL26 (101082194): 60S ribosomal protein L26 [K02898]
  RPL26L1 (101091922): 60S ribosomal protein L26-like 1 [K02898]
  RPL27 (101081423): 60S ribosomal protein L27 [K02901]
  RPL27A (101084223): 60S ribosomal protein L27a [K02900]
  RPL28 (101084588): 60S ribosomal protein L28 [K02903]
  RPL29 (101101371): 60S ribosomal protein L29 [K02905]
  105261341: 60S ribosomal protein L29-like [K02905]
  RPL30 (101093582): 60S ribosomal protein L30 [K02908]
  101098952: LOW QUALITY PROTEIN: 60S ribosomal protein L30-like [K02908]
  101095864: 60S ribosomal protein L30-like [K02908]
  109494660: 60S ribosomal protein L30-like [K02908]
  RPL31 (101082228): 60S ribosomal protein L31 isoform X1 [K02910]
  105260654: 60S ribosomal protein L31-like [K02910]
  101089601: 60S ribosomal protein L31-like [K02910]
  RPL32 (101096962): 60S ribosomal protein L32 [K02912]
  RPL34 (101087834): 60S ribosomal protein L34 [K02915]
  RPL35 (101081766): 60S ribosomal protein L35 [K02918]
  109498186: 60S ribosomal protein L35-like [K02918]
  101101608: LOW QUALITY PROTEIN: 60S ribosomal protein L35-like [K02918]
  RPL35A (101097338): 60S ribosomal protein L35a isoform X1 [K02917]
  105260418: 60S ribosomal protein L35a [K02917]
  RPL36 (101092999): 60S ribosomal protein L36 [K02920]
  RPL37 (101095640): 60S ribosomal protein L37 [K02922]
  RPL37A (101084046): 60S ribosomal protein L37a [K02921]
  105260770: 60S ribosomal protein L37a-like [K02921]
  101101466: LOW QUALITY PROTEIN: 60S ribosomal protein L37a-like [K02921]
  101080617: LOW QUALITY PROTEIN: 60S ribosomal protein L37a-like [K02921]
  101085341: putative 60S ribosomal protein L37a [K02921]
  101097506: 60S ribosomal protein L38 [K02923]
  RPL39 (101093086): 60S ribosomal protein L39 [K02924]
  102901205: LOW QUALITY PROTEIN: 60S ribosomal protein L39-like [K02924]
  109498816: 60S ribosomal protein L39-like [K02924]
  UBA52 (100144608): ubiquitin-60S ribosomal protein L40 precursor [K02927]
  RPL41 (751110): 60S ribosomal protein L41 [K02928]
  RPL36AL (101091877): 60S ribosomal protein L36a-like [K02929]
  RPL36A (101088309): 60S ribosomal protein L36a [K02929]
  101095924: 60S ribosomal protein L36a-like [K02929]
  101090165: 60S ribosomal protein L36a-like [K02929]
  101086788: 60S ribosomal protein L36a-like [K02929]
  111559192: 60S ribosomal protein L36a-like [K02929]
  RPLP0 (101094883): 60S acidic ribosomal protein P0 [K02941]
  RPLP1 (101095584): 60S acidic ribosomal protein P1 [K02942]
  RPLP2 (101098579): 60S acidic ribosomal protein P2 isoform X1 [K02943]
  s-rRNA: s-rRNA [K01979]
  l-rRNA: l-rRNA [K01982]
  111557881: 5.8S ribosomal RNA [K01986]
  111559205: 5.8S ribosomal RNA [K01986]
